Phytohormone action > auxin > transport > polar auxin transport > regulatory protein (BIG)
Zea mays, MapMan bin assignment (PLAZA 5.0)

Identifier: 11.2.4.1.3
Parent bin: Phytohormone action > auxin > transport > polar auxin transport

Genes assigned to this bin (1):
- LOC103633920 (auxin transport protein BIG)
